One subsystem of Path2Models BMID000000141837, a genome-scale metabolic model of Caldicellulosiruptor kronotskyensis (strain DSM 18902 / VKM B-2412 / 2002): 16 reactions and 18 genes.
The model assigns no subsystems; reactions are grouped by the KEGG pathway of their KEGG reaction, so a group may be only a fragment of its pathway. Arrows are two-way because the pipeline did not curate directions.

- H(+) + pyruvate + D-glyceraldehyde 3-phosphate <=> CO(2) + 1-deoxy-D-xylulose 5-phosphate(2-) in the intracellular. 1-Deoxy-D-xylulose-5-phosphate pyruvate-lyase (carboxylating) (EC 2.2.1.7), encoded by Calkro_1413 or MetaCyc_GI5C_1454_MONOMER.
- H(+) + NADPH + 1-deoxy-D-xylulose 5-phosphate(2-) <=> 2-C-methyl-D-erythritol 4-phosphate(2-) + NADP(+) in the intracellular. 1-Deoxy-D-xylulose-5-phosphate isomeroreductase (EC 1.1.1.267), encoded by Calkro_0903 or MetaCyc_GI5C_925_MONOMER.
- H(+) + diphosphate(3-) + 4-CDP-2-C-methyl-D-erythritol(2-) <=> H(+) + 2-C-methyl-D-erythritol 4-phosphate(2-) + CTP(3-) in the intracellular. CTP: 2-C-Methyl-D-erythritol 4-phosphate cytidylyltransferase (EC 2.7.7.60), encoded by Calkro_1192 or MetaCyc_GI5C_1227_MONOMER.
- Dimethylallyl diphosphate + H2O + NADP(+) <=> H(+) + NADPH + 1-hydroxy-2-methyl-2-(E)-butenyl 4-diphosphate in the intracellular. dimethyallyl diphosphate:NADP+ oxidoreductase (EC 1.17.1.2), encoded by Calkro_1374 or MetaCyc_GI5C_1415_MONOMER.
- H(+) + 2-C-methyl-D-erythritol 2,4-cyclic diphosphate(2-) + 2 reduced ferredoxin <=> 2 oxidized ferredoxin + H2O + 1-hydroxy-2-methyl-2-(E)-butenyl 4-diphosphate in the intracellular. (E)-4-hydroxy-3-methylbut-2-en-1-yl-diphosphate:oxidized ferredoxin oxidoreductase (hydrating) (EC 1.17.7.1), encoded by Calkro_0905 or MetaCyc_GI5C_927_MONOMER.
- Dimethylallyl diphosphate + H2O + NAD(+) <=> H(+) + NADH(2-) + 1-hydroxy-2-methyl-2-(E)-butenyl 4-diphosphate in the intracellular. R08210 (EC 1.17.1.2), encoded by Calkro_1374.
- H2O + NADP(+) + Isopentenyl diphosphate <=> H(+) + NADPH + 1-hydroxy-2-methyl-2-(E)-butenyl 4-diphosphate in the intracellular. isopentenyl-diphosphate:NAD(P)+ oxidoreductase (EC 1.17.1.2), encoded by Calkro_1374 or MetaCyc_GI5C_1415_MONOMER.
- H2O + NAD(+) + Isopentenyl diphosphate <=> H(+) + NADH(2-) + 1-hydroxy-2-methyl-2-(E)-butenyl 4-diphosphate in the intracellular. isopentenyl-diphosphate:NAD+ oxidoreductase (EC 1.17.1.2), encoded by Calkro_1374.
- H(+) + 4-CDP-2-C-methyl-D-erythritol 2-phosphate + ADP <=> 4-CDP-2-C-methyl-D-erythritol(2-) + ATP in the intracellular. ATP:4-(Cytidine 5'-diphospho)-2-C-methyl-D-erythritol 2-phosphotransferase (EC 2.7.1.148), encoded by Calkro_1176 or MetaCyc_GI5C_1209_MONOMER.
- 4-CDP-2-C-methyl-D-erythritol 2-phosphate <=> 2-C-methyl-D-erythritol 2,4-cyclic diphosphate(2-) + CMP in the intracellular. 2-Phospho-4-(cytidine 5'-diphospho)-2-C-methyl-D-erythritol CMP-lyase (cyclizing) (EC 4.6.1.12), encoded by Calkro_1559 or MetaCyc_GI5C_1600_MONOMER.
- H2O + S-Farnesyl protein <=> a peptide + Protein C-terminal S-farnesyl-L-cysteine in the intracellular. CAAX protease (EC 3.4.22.-, 3.4.24.84), encoded by Calkro_1113.
- Dimethylallyl diphosphate <=> Isopentenyl diphosphate in the intracellular. Isopentenyl-diphosphate delta3-delta2-isomerase (EC 5.3.3.2), no gene assigned.
- Dimethylallyl diphosphate + Isopentenyl diphosphate <=> Geranyl diphosphate + diphosphate(3-) in the intracellular. GPPSYN-RXN (EC 2.5.1.1, 2.5.1.10, 2.5.1.29), encoded by Calkro_1677.
- Geranyl diphosphate + Isopentenyl diphosphate <=> diphosphate(3-) + Farnesyl diphosphate in the intracellular. Geranyl-diphosphate:isopentenyl-diphosphate geranyltrans-transferase (EC 2.5.1.1, 2.5.1.10, 2.5.1.29), encoded by Calkro_1677.
- Farnesyl diphosphate + 8 Isopentenyl diphosphate <=> 8 diphosphate(3-) + Undecaprenyl diphosphate in the intracellular. (2E,6E)-farnesyl-diphosphate:isopentenyl-diphosphate cistransferase (adding 8 isopentenyl units) (EC 2.5.1.31), encoded by Calkro_0901 or MetaCyc_GI5C_923_MONOMER.
- Farnesyl diphosphate + Isopentenyl diphosphate <=> diphosphate(3-) + Geranylgeranyl diphosphate in the intracellular. trans,trans-Farnesyl-diphosphate:isopentenyl-diphosphate farnesyltranstransferase (EC 2.5.1.29), encoded by Calkro_1677.

Subsystem: Terpenoid backbone biosynthesis